A KEGG organism pathway
Organism: Clavispora lusitaniae CBS 6936 (Eukaryotes > Fungi > Ascomycetes > Pichiomycetes)
The steps and any description are KEGG's general ones. This genome's genes are matched to them by orthology.

Reactions:
trans,trans-Farnesyl diphosphate => Presqualene diphosphate. 2 trans,trans-Farnesyl diphosphate <=> Diphosphate + Presqualene diphosphate (R00702, EC 2.5.1.21). Catalysed by farnesyl-diphosphate farnesyltransferase: A9F13_15g01562.
Presqualene diphosphate => Squalene. Presqualene diphosphate + NADPH + H+ <=> Diphosphate + Squalene + NADP+ (R02872, EC 2.5.1.21). Catalysed by farnesyl-diphosphate farnesyltransferase: A9F13_15g01562.
Squalene => (S)-2,3-Epoxysqualene. Squalene + Oxygen + [Reduced NADPH---hemoprotein reductase] <=> (S)-2,3-Epoxysqualene + [Oxidized NADPH---hemoprotein reductase] + H2O (R02874, EC 1.14.14.17). Catalysed by squalene monooxygenase: A9F13_02g03509.

Name of this pathway: Sesquiterpenoid and triterpenoid biosynthesis - Clavispora lusitaniae CBS 6936
KEGG pathway clus00909
Class: Metabolism > Metabolism of terpenoids and polyketides
